9749 (GEMsforTrophicLevels): Beta oxidation of unsaturated fatty acids (n-9) (mitochondrial)
Organism: Delphinapterus leucas
21 reactions and 14 genes.

reaction | equation | compartment | EC | gene rule | PMID
HMR_3218: Medium-Chain Acyl Coenzyme A Dehydrogenase | (13Z)-docosenoyl-CoA + FAD -> FADH2 + trans,cis-2,13-docosadienoyl-CoA | mitochondria | 1.3.8.7, 1.3.8.8, 1.3.8.9, 1.3.99.- | ACAD9 or ACADL or ACADVL or ACADM | -
HMR_3219: Enoyl Coenzyme A Hydratase | H2O + trans,cis-2,13-docosadienoyl-CoA -> 3(S)-hydroxy-13-cis-docosenoyl-CoA | mitochondria | 4.2.1.17 | HADHA and ECHS1 and EHHADH | -
HMR_3220: 3-Hydroxyacyl Coenzyme A Dehydrogenase | 3(S)-hydroxy-13-cis-docosenoyl-CoA + NAD+ -> 3-oxo-13cis-docosenoyl-CoA + H+ + NADH | mitochondria | 1.1.1.35, 1.1.1.211 | HADHA and HSD17B10 and HADH | -
HMR_3221: Acetyl Coenzyme A C-Acyltransferase | 3-oxo-13cis-docosenoyl-CoA + CoA -> (11Z)-eicosenoyl-CoA + acetyl-CoA | mitochondria | 2.3.1.16, 1.1.1.211 | HADHB and HADHA and ACAA2 | -
HMR_3222: Medium-Chain Acyl Coenzyme A Dehydrogenase | (11Z)-eicosenoyl-CoA + FAD -> FADH2 + trans,cis-2,11-eicosadienoyl-CoA | mitochondria | 1.3.8.7, 1.3.8.8, 1.3.8.9, 1.3.99.- | ACAD9 or ACADL or ACADVL or ACADM | -
HMR_3223: Enoyl Coenzyme A Hydratase | H2O + trans,cis-2,11-eicosadienoyl-CoA -> 3(S)-hydroxy-11-cis-eicosenoyl-CoA | mitochondria | 4.2.1.17 | HADHA and ECHS1 and EHHADH | -
HMR_3224: 3-Hydroxyacyl Coenzyme A Dehydrogenase | 3(S)-hydroxy-11-cis-eicosenoyl-CoA + NAD+ -> 3-oxo-11-cis-eicosenoyl-CoA + H+ + NADH | mitochondria | 1.1.1.35, 1.1.1.211 | HADHA and HSD17B10 and HADH | -
HMR_3225: Acetyl Coenzyme A C-Acyltransferase | 3-oxo-11-cis-eicosenoyl-CoA + CoA -> acetyl-CoA + oleoyl-CoA | mitochondria | 2.3.1.16, 1.1.1.211 | HADHB and HADHA and ACAA2 | -
HMR_3226 | FAD + oleoyl-CoA -> FADH2 + trans,cis-octadeca-2,9-dienoyl-CoA | mitochondria | 1.3.8.7, 1.3.8.8, 1.3.8.9, 1.3.99.- | ACAD9 or ACADL or ACADVL or ACADM | -
HMR_3227 | H2O + trans,cis-octadeca-2,9-dienoyl-CoA -> (S)-3-hydroxyoleyleoyl-CoA | mitochondria | 4.2.1.17 | HADHA and ECHS1 and EHHADH | -
HMR_3228 | (S)-3-hydroxyoleyleoyl-CoA + NAD+ -> 3-oxooleoyl-CoA + H+ + NADH | mitochondria | 1.1.1.35, 1.1.1.211 | HADHA and HSD17B10 and HADH | -
HMR_3229: Acetyl Coenzyme A C-Acyltransferase | 3-oxooleoyl-CoA + CoA -> 7-hexadecenoyl-CoA + acetyl-CoA | mitochondria | 2.3.1.16, 1.1.1.211 | HADHB and HADHA and ACAA2 | -
HMR_3230: Medium-Chain Acyl Coenzyme A Dehydrogenase | 7-hexadecenoyl-CoA + FAD -> FADH2 + trans,cis-hexadeca-2,7-dienoyl-CoA | mitochondria | 1.3.8.7, 1.3.8.8, 1.3.8.9, 1.3.99.- | ACAD9 or ACADL or ACADVL or ACADM | 1047780, 8973539, 11135616
HMR_3231: Enoyl Coenzyme A Hydratase | H2O + trans,cis-hexadeca-2,7-dienoyl-CoA -> (S)-3-hydroxy-7-hexadecenoyl-CoA | mitochondria | 4.2.1.17 | HADHA and ECHS1 and EHHADH | 9920399, 10407780, 9568246, 7923814
HMR_3232: 3-Hydroxyacyl Coenzyme A Dehydrogenase | (S)-3-hydroxy-7-hexadecenoyl-CoA + NAD+ -> 3-oxo-7-hexadecenoyl-CoA + H+ + NADH | mitochondria | 1.1.1.35, 1.1.1.211 | HADHA and HSD17B10 and HADH | 7923814, 8319713, 11427448, 9920399
HMR_3233: Acetyl Coenzyme A C-Acyltransferase | 3-oxo-7-hexadecenoyl-CoA + CoA -> 5-tetradecenoyl-CoA + acetyl-CoA | mitochondria | 2.3.1.16, 1.1.1.211 | HADHB and HADHA and ACAA2 | 7923814, 9920399, 9568246
HMR_3234: Medium-Chain Acyl Coenzyme A Dehydrogenase | 5-tetradecenoyl-CoA + FAD -> FADH2 + trans,cis-myristo-2,5-dienoyl-CoA | mitochondria | 1.3.8.7, 1.3.8.8, 1.3.8.9, 1.3.99.- | ACAD9 or ACADL or ACADVL or ACADM | 1047780, 8973539, 11135616
HMR_3235: Enoyl Coenzyme A Hydratase | H2O + trans,cis-myristo-2,5-dienoyl-CoA -> cis-(3S)-hydroxytetradec-5-enoyl-CoA | mitochondria | 4.2.1.17 | HADHA and ECHS1 and EHHADH | 9568246, 7923814, 9920399, 10407780
HMR_3236: 3-Hydroxyacyl Coenzyme A Dehydrogenase | cis-(3S)-hydroxytetradec-5-enoyl-CoA + NAD+ -> 3-oxomyrist-5-enoyl-CoA + H+ + NADH | mitochondria | 1.1.1.35, 1.1.1.211 | HADHA and HSD17B10 and HADH | 8319713, 11427448, 9920399, 7923814
HMR_3237: Acetyl Coenzyme A C-Acyltransferase | 3-oxomyrist-5-enoyl-CoA + CoA -> (3Z)-dodecenoyl-CoA + acetyl-CoA | mitochondria | 2.3.1.16, 1.1.1.211 | HADHB and HADHA and ACAA2 | 9920399, 9568246, 7923814
HMR_3239 | (2E)-dodecenoyl-CoA <-> (3Z)-dodecenoyl-CoA | mitochondria | 5.3.3.8, 5.3.3.- | ECI2 or ECI1 or ECH1 | 8486162

Genes: ACAD9, ACADL, ACADVL, ACADM, HADHA, ECHS1, EHHADH, HSD17B10, HADH, HADHB, ACAA2, ECI2, ECI1, ECH1